Organism: Spirodela polyrhiza
Source: MapMan bin assignment (MapMan store resource 545)

Genes assigned to this bin (2):
- spipo6g0000700
- spipo6g0045800

MapMan bin: Protein homeostasis > ubiquitin-proteasome system > ubiquitin-fold protein conjugation > Cullin-based ubiquitylation complexes > SKP1-CUL1-FBX (SCF) E3 ubiquitin ligase complexes > scaffold component CUL1/CUL2
Identifier: 19.2.2.8.1.1
Parent bin: Protein homeostasis > ubiquitin-proteasome system > ubiquitin-fold protein conjugation > Cullin-based ubiquitylation complexes > SKP1-CUL1-FBX (SCF) E3 ubiquitin ligase complexes
